Photosynthesis > photophosphorylation > photosystem II > photosynthetic acclimation > regulatory phosphorylation
Allium sativum, MapMan bin assignment (PLAZA 5.0)

Identifier: 1.1.1.5.1
Parent bin: Photosynthesis > photophosphorylation > photosystem II > photosynthetic acclimation
Child terms with annotated genes: Photosynthesis > photophosphorylation > photosystem II > photosynthetic acclimation > regulatory phosphorylation > protein kinase (STN7) (1); Photosynthesis > photophosphorylation > photosystem II > photosynthetic acclimation > regulatory phosphorylation > protein kinase (STN8) (2); Photosynthesis > photophosphorylation > photosystem II > photosynthetic acclimation > regulatory phosphorylation > phosphatase (PPH1/TAP38) (1); Photosynthesis > photophosphorylation > photosystem II > photosynthetic acclimation > regulatory phosphorylation > phosphatase (PBCP) (2)

Photosynthesis > photophosphorylation > photosystem II > photosynthetic acclimation > regulatory phosphorylation > protein kinase (STN7) (1):
- Asa8G02753

Photosynthesis > photophosphorylation > photosystem II > photosynthetic acclimation > regulatory phosphorylation > protein kinase (STN8) (2):
- Asa6G07010
- Asa6G07011

Photosynthesis > photophosphorylation > photosystem II > photosynthetic acclimation > regulatory phosphorylation > phosphatase (PPH1/TAP38) (1):
Asa8G01849

Photosynthesis > photophosphorylation > photosystem II > photosynthetic acclimation > regulatory phosphorylation > phosphatase (PBCP) (2):
- Asa6G05044
- Asa8G03439
